Organism: Agrilutibacter terrestris. Proteins placed by automatic annotation (unreviewed entries).

Sub-pathway: XMP from IMP
Step 1 of 1: IMP dehydrogenase (EC 1.1.1.205). Genes: guaB (H8B22_14600, A0A7H0FXA2)
  IMP + NAD(+) + H2O = XMP + NADH + H(+) [RHEA:11708]

Pathway: XMP biosynthesis via de novo pathway (purine metabolism) in Agrilutibacter terrestris.
